# Vesicle trafficking > multi-pathway trafficking regulation > clathrin coated vesicle (CCV) machinery > AP-3 cargo adaptor complex > large subunit delta (AP3D)

Organism: Oryza sativa Japonica Group
Source: MapMan bin assignment (MapMan store resource 541)

Genes assigned to this bin (1):
- LOC4324036 (AP-3 complex subunit delta)

Identifier: 22.5.1.4.1
Parent bin: Vesicle trafficking > multi-pathway trafficking regulation > clathrin coated vesicle (CCV) machinery > AP-3 cargo adaptor complex
